Pentose phosphate pathway in Lactobacillus casei ERR2221291
Subsystem of AGORA2 Lactobacillus casei ERR2221291, a genome-scale metabolic model of Lactobacillus casei ERR2221291, version 2.01. It holds 23 reactions and 37 genes.
Reactions are grouped by the subsystem they have in other AGORA2 strains.

- ATP + 2-deoxy-D-ribose → 2-deoxy-D-ribose 5-phosphate(2-) + ADP + H+ in the cytoplasm. Deoxyribokinase (EC 2.7.1.15), encoded by ERR2221291.contigs.RAST.CDS.535.
- 2-deoxy-D-ribose 5-phosphate(2-) ⇌ Acetaldehyde + Glyceraldehyde 3-phosphate in the cytoplasm. 2-Deoxy-D-ribose-5-phosphate acetaldehyde-lyase (EC 4.1.2.4), encoded by ERR2221291.contigs.RAST.CDS.598 or ERR2221291.contigs.RAST.CDS.659.
- 2-Dehydro-3-deoxy-D-gluconate 6-phosphate ⇌ Glyceraldehyde 3-phosphate + Pyruvate in the cytoplasm. 2-dehydro-3-deoxy-D-gluconate-6-phosphate (EC 4.1.2.14), encoded by (ERR2221291.contigs.RAST.CDS.708 or ERR2221291.contigs.RAST.CDS.2175 or ERR2221291.contigs.RAST.CDS.2131 or ERR2221291.contigs.RAST.CDS.1747 or ERR2221291.contigs.RAST.CDS.2174 or ERR2221291.contigs.RAST.CDS.1721) and (ERR2221291.contigs.RAST.CDS.1721 or ERR2221291.contigs.RAST.CDS.2174 or ERR2221291.contigs.RAST.CDS.1747 or ERR2221291.contigs.RAST.CDS.2133 or ERR2221291.contigs.RAST.CDS.2175 or ERR2221291.contigs.RAST.CDS.708).
- Glyceraldehyde 3-phosphate + Sedoheptulose 7-phosphate ⇌ D-Erythrose 4-phosphate + D-Fructose 6-phosphate in the cytoplasm. Transaldolase (EC 2.2.1.2), encoded by ERR2221291.contigs.RAST.CDS.1729 or ERR2221291.contigs.RAST.CDS.2122.
- Sedoheptulose 1,7-bisphosphate ⇌ Dihydroxyacetone phosphate + D-Erythrose 4-phosphate in the cytoplasm. Sedoheptulose 1,7-bisphosphate D-glyceraldehyde-3-phosphate-lyase (EC 4.1.2.13), encoded by ERR2221291.contigs.RAST.CDS.1627 or ERR2221291.contigs.RAST.CDS.2086 or ERR2221291.contigs.RAST.CDS.1802 or ERR2221291.contigs.RAST.CDS.515 or ERR2221291.contigs.RAST.CDS.1870 or ERR2221291.contigs.RAST.CDS.1749 or ERR2221291.contigs.RAST.CDS.2149.
- 2-Deoxy-D-ribose 1-phosphate ⇌ 2-deoxy-D-ribose 5-phosphate(2-) in the cytoplasm. 2-Deoxy-D-Ribose 1-Phosphate 1, 5-Phosphomutase Ec:5.4.2.7, encoded by ERR2221291.contigs.RAST.CDS.597.
- beta-D-glucose 6-phosphate + NADP+ ⇌ 6-phospho-D-glucono-1,5-lactone + H+ + NADPH in the cytoplasm. beta-D-Glucose-6-phosphateNADP+ 1-oxoreductase (EC 1.1.1.49), encoded by ERR2221291.contigs.RAST.CDS.199.
- 6-phospho-D-glucono-1,5-lactone + H2O → 6-Phospho-D-gluconate + H+ in the cytoplasm. 6-Phosphogluconolactonase (EC 3.1.1.31), encoded by ERR2221291.contigs.RAST.CDS.486.
- 6-Phospho-D-gluconate + NADP+ → CO2 + NADPH + D-ribulose 5-phosphate(2-) in the cytoplasm. Phosphogluconate Dehydrogenase (EC 1.1.1.351, 1.1.1.44), encoded by ERR2221291.contigs.RAST.CDS.2419 or ERR2221291.contigs.RAST.CDS.1798 or ERR2221291.contigs.RAST.CDS.2102.
- D-ribulose 5-phosphate(2-) ⇌ D-xylulose 5-phosphate(2-) in the cytoplasm. Ribulose 5-Phosphate 3-Epimerase (EC 5.1.3.1), encoded by ERR2221291.contigs.RAST.CDS.2480.
- phosphate + D-xylulose 5-phosphate(2-) → Acetyl phosphate + Glyceraldehyde 3-phosphate + H2O in the cytoplasm. D-Xylulose 5-phosphate D-glyceraldehyde-3-phosphate-lyase (EC 4.1.2.22), encoded by ERR2221291.contigs.RAST.CDS.1861.
- alpha-D-Ribose 5-phosphate ⇌ D-ribulose 5-phosphate(2-) in the cytoplasm. Ribose-5-Phosphate Isomerase (EC 5.3.1.6), encoded by ERR2221291.contigs.RAST.CDS.1449 or ERR2221291.contigs.RAST.CDS.2172.
- 6-Phospho-D-gluconate + NAD+ → CO2 + NADH + D-ribulose 5-phosphate(2-) in the cytoplasm. phosphogluconate dehydrogenase, NAD-dependent, encoded by ERR2221291.contigs.RAST.CDS.2419 or ERR2221291.contigs.RAST.CDS.1798 or ERR2221291.contigs.RAST.CDS.2102.
- D-Glucose 6-phosphate + NADP+ → 6-phospho-D-glucono-1,5-lactone + H+ + NADPH in the cytoplasm. glucose 6-phosphate dehydrogenase, encoded by ERR2221291.contigs.RAST.CDS.199.
- D-gluconate → 2-Dehydro-3-deoxy-D-gluconate + H2O in the cytoplasm. Gluconate dehydratase (EC 4.2.1.39), encoded by ERR2221291.contigs.RAST.CDS.1743 or ERR2221291.contigs.RAST.CDS.2213.
- ATP + D-gluconate → 6-Phospho-D-gluconate + ADP + H+ in the cytoplasm. gluconokinase (EC 2.7.1.12), encoded by ERR2221291.contigs.RAST.CDS.1797.
- beta D-glucose + NAD+ ⇌ Gluconolactone + H+ + NADH in the cytoplasm. beta-D-Glucose:NAD+ 1-oxoreductase (EC 1.1.1.47), encoded by ERR2221291.contigs.RAST.CDS.266.
- beta D-glucose + NADP+ ⇌ Gluconolactone + H+ + NADPH in the cytoplasm. beta-D-Glucose:NADP+ 1-oxoreductase (EC 1.1.1.47), encoded by ERR2221291.contigs.RAST.CDS.266.
- ATP + Sedoheptulose 7-phosphate → ADP + H+ + Sedoheptulose 1,7-bisphosphate in the cytoplasm. ATPSedoheptulose 7-phosphate 1-phosphotransferase (EC 2.7.1.11), encoded by ERR2221291.contigs.RAST.CDS.2732.
- alpha-D-Ribose 1-phosphate ⇌ alpha-D-Ribose 5-phosphate in the cytoplasm. Phosphopentomutase (EC 5.4.2.-, 5.4.2.2, 5.4.2.7), encoded by ERR2221291.contigs.RAST.CDS.597.
- ATP + alpha-D-Ribose 5-phosphate ⇌ AMP + H+ + 5-Phospho-alpha-D-ribose 1-diphosphate in the cytoplasm. Phosphoribosylpyrophosphate Synthetase (EC 2.7.6.1), encoded by ERR2221291.contigs.RAST.CDS.621 or ERR2221291.contigs.RAST.CDS.2293.
- ATP + D-ribose → ADP + H+ + alpha-D-Ribose 5-phosphate in the cytoplasm. Ribokinase (EC 2.7.1.15), encoded by ERR2221291.contigs.RAST.CDS.535.
- ATP + D-xylulose → ADP + H+ + D-xylulose 5-phosphate(2-) in the cytoplasm. Xylulokinase (EC 2.7.1.17), encoded by ERR2221291.contigs.RAST.CDS.1871.

Genes: ERR2221291.contigs.RAST.CDS.535, ERR2221291.contigs.RAST.CDS.598, ERR2221291.contigs.RAST.CDS.659, ERR2221291.contigs.RAST.CDS.708, ERR2221291.contigs.RAST.CDS.2175, ERR2221291.contigs.RAST.CDS.2131, ERR2221291.contigs.RAST.CDS.1747, ERR2221291.contigs.RAST.CDS.2174, ERR2221291.contigs.RAST.CDS.1721, ERR2221291.contigs.RAST.CDS.2133, ERR2221291.contigs.RAST.CDS.1627, ERR2221291.contigs.RAST.CDS.2086, ERR2221291.contigs.RAST.CDS.1802, ERR2221291.contigs.RAST.CDS.515, ERR2221291.contigs.RAST.CDS.1870, ERR2221291.contigs.RAST.CDS.1749, ERR2221291.contigs.RAST.CDS.2149, ERR2221291.contigs.RAST.CDS.199, ERR2221291.contigs.RAST.CDS.1743, ERR2221291.contigs.RAST.CDS.2213, ERR2221291.contigs.RAST.CDS.2419, ERR2221291.contigs.RAST.CDS.1798, ERR2221291.contigs.RAST.CDS.2102, ERR2221291.contigs.RAST.CDS.1797, ERR2221291.contigs.RAST.CDS.266, ERR2221291.contigs.RAST.CDS.2732, ERR2221291.contigs.RAST.CDS.486, ERR2221291.contigs.RAST.CDS.597, ERR2221291.contigs.RAST.CDS.621, ERR2221291.contigs.RAST.CDS.2293, ERR2221291.contigs.RAST.CDS.2480, ERR2221291.contigs.RAST.CDS.1449, ERR2221291.contigs.RAST.CDS.2172, ERR2221291.contigs.RAST.CDS.1729, ERR2221291.contigs.RAST.CDS.2122, ERR2221291.contigs.RAST.CDS.1861, ERR2221291.contigs.RAST.CDS.1871